MapMan bin: RNA processing > organelle machinery > RNA modification > C-to-U RNA editing > PPR-type RNA editing factor activities > RNA editing factor (MEF18)
Species: Quercus lobata
Database: MapMan bin assignment (PLAZA 5.0)
Identifier: 16.11.3.3.4.13
Parent bin: RNA processing > organelle machinery > RNA modification > C-to-U RNA editing > PPR-type RNA editing factor activities

Genes assigned to this bin (1):
- MEF18 (mitochondrial editing factor 18)
